Prephenate biosynthesis in Thermomonas aquatica

Class: Metabolic intermediate biosynthesis. Proteins placed by automatic annotation (unreviewed entries).

Sub-pathway: prephenate from chorismate
Step 1 of 1: chorismate mutase (EC 5.4.99.5); prephenate dehydratase (EC 4.2.1.51). Genes: pheA (FHQ07_00455, A0A5B7ZLZ9)
  chorismate = prephenate [RHEA:13897]
  prephenate + H(+) = 3-phenylpyruvate + CO2 + H2O [RHEA:21648]
